Spermidine biosynthesis in Pseudonocardia bannensis

Class: Amine and polyamine biosynthesis. Proteins placed by automatic annotation (unreviewed entries).

Sub-pathway: spermidine from putrescine
Step 1 of 1: spermidine synthase (EC 2.5.1.16). Genes: speD (HF519_11570, A0A848DHP8)
  S-adenosyl 3-(methylsulfanyl)propylamine + putrescine = S-methyl-5'-thioadenosine + spermidine + H(+) [RHEA:12721]
